Alpha-ribazole biosynthesis in Flavobacterium psychrophilum JIP02/86

Class: Nucleoside biosynthesis. Proteins placed by automatic annotation (unreviewed entries).

Sub-pathway: alpha-ribazole from 5,6-dimethylbenzimidazole
Step 1 of 2: nicotinate-nucleotide--dimethylbenzimidazole phosphoribosyltransferase (EC 2.4.2.21). Genes: bluB/cobT (FP1460, A6GZL0)
  5,6-dimethylbenzimidazole + nicotinate beta-D-ribonucleotide = alpha-ribazole 5'-phosphate + nicotinate + H(+) [RHEA:11196]
